External stimuli response > pathogen > effector-triggered immunity (ETI) network > TNL-mediated effector-triggered immunity > regulatory protein (ADR)
Manihot esculenta, MapMan bin assignment (MapMan store resource 540)

Identifier: 26.9.2.1.2
Parent bin: External stimuli response > pathogen > effector-triggered immunity (ETI) network > TNL-mediated effector-triggered immunity

Genes assigned to this bin (1):
- LOC110615661 (probable disease resistance protein At4g33300)
